Organism: Cellulomonas composti. Proteins placed by automatic annotation (unreviewed entries).

Sub-pathway: (S)-tetrahydrodipicolinate from L-aspartate
Step 1 of 4: aspartate kinase (EC 2.7.2.4). Genes: CCO02nite_06070 (A0A511J898)
  L-aspartate + ATP = 4-phospho-L-aspartate + ADP [RHEA:23776]
Step 2 of 4: aspartate-semialdehyde dehydrogenase (EC 1.2.1.11). Genes: asd (CCO02nite_06060, A0A511J7I0)
  L-aspartate 4-semialdehyde + phosphate + NADP(+) = 4-phospho-L-aspartate + NADPH + H(+) [RHEA:24284]
Step 3 of 4: 4-hydroxy-tetrahydrodipicolinate synthase (EC 4.3.3.7). Genes: dapA (CCO02nite_09650, A0A511J8I3)
  L-aspartate 4-semialdehyde + pyruvate = (2S,4S)-4-hydroxy-2,3,4,5-tetrahydrodipicolinate + H2O + H(+) [RHEA:34171]
Step 4 of 4: 4-hydroxy-tetrahydrodipicolinate reductase (EC 1.17.1.8). Genes: dapB (CCO02nite_09730, A0A511J8J4)
  (S)-2,3,4,5-tetrahydrodipicolinate + NAD(+) + H2O = (2S,4S)-4-hydroxy-2,3,4,5-tetrahydrodipicolinate + NADH + H(+) [RHEA:35323]
  (S)-2,3,4,5-tetrahydrodipicolinate + NADP(+) + H2O = (2S,4S)-4-hydroxy-2,3,4,5-tetrahydrodipicolinate + NADPH + H(+) [RHEA:35331]

Sub-pathway: LL-2,6-diaminopimelate from (S)-tetrahydrodipicolinate (succinylase route)
Step 1 of 3: 2,3,4,5-tetrahydropyridine-2,6-dicarboxylate N-succinyltransferase (EC 2.3.1.117). Genes: dapD (CCO02nite_23600, A0A511JCJ9)
  (S)-2,3,4,5-tetrahydrodipicolinate + succinyl-CoA + H2O = (S)-2-succinylamino-6-oxoheptanedioate + CoA [RHEA:17325]

Sub-pathway: DL-2,6-diaminopimelate from LL-2,6-diaminopimelate
Step 1 of 1: diaminopimelate epimerase (EC 5.1.1.7). Genes: dapF (CCO02nite_09330, A0A511J8F4)
  (2S,6S)-2,6-diaminopimelate = meso-2,6-diaminopimelate [RHEA:15393]

Sub-pathway: L-lysine from DL-2,6-diaminopimelate
Step 1 of 1: diaminopimelate decarboxylase (EC 4.1.1.20). Genes: lysA (CCO02nite_22880, A0A511JCB4)
  meso-2,6-diaminopimelate + H(+) = L-lysine + CO2 [RHEA:15101]

Pathway: L-lysine biosynthesis via DAP pathway (amino-acid biosynthesis) in Cellulomonas composti.
